# Cyanoamino acid metabolism - Streptomyces qinzhouensis
KEGG pathway sqz00460
Organism: Streptomyces qinzhouensis (Prokaryotes > Bacteria > Actinomycetota > Streptomyces)
The steps and any description are KEGG's general ones. This genome's genes are matched to them by orthology.
Class: Metabolism > Metabolism of other amino acids

Reactions:
  L-Asparagine => L-Aspartate. L-Asparagine + H2O <=> L-Aspartate + Ammonia (R00485, EC 3.5.1.1). Catalysed by L-asparaginase / beta-aspartyl-peptidase: FQU76_33095.
  3-Cyano-L-alanine => gamma-Glutamyl-beta-cyanoalanine. 3-Cyano-L-alanine + L-Glutamate <=> gamma-Glutamyl-beta-cyanoalanine + H2O (R03970, EC 2.3.2.2). Catalysed by gamma-glutamyltranspeptidase / glutathione hydrolase: ggt (FQU76_28055).
  3-Aminopropiononitrile => gamma-Glutamyl-beta-aminopropiononitrile. 3-Aminopropiononitrile + L-Glutamate <=> gamma-Glutamyl-beta-aminopropiononitrile + H2O (R03971, EC 2.3.2.2). Catalysed by gamma-glutamyltranspeptidase / glutathione hydrolase: ggt.
  Glycine <=> L-Serine. 5,10-Methylenetetrahydrofolate + Glycine + H2O <=> Tetrahydrofolate + L-Serine (R00945, EC 2.1.2.1). Catalysed by glycine hydroxymethyltransferase: FQU76_21285, FQU76_23790, FQU76_24390.
